MapMan bin: Protein modification > glycosylation > N-linked glycosylation > complex N-glycan maturation > alpha-1,3-fucosyltransferase
Species: Oryza sativa Kitaake
Database: MapMan bin assignment (PLAZA 5.0)
Identifier: 18.1.1.6.8
Parent bin: Protein modification > glycosylation > N-linked glycosylation > complex N-glycan maturation

Genes assigned to this bin (1):
- OsKitaake08g184000
